β-alanine biosynthesis I

Organism: Brachypodium distachyon
Source: BrachypodiumCyc table of 20230103 (computationally predicted pathway/genome database)

Reactions in order:
1. propane-1,3-diamine + H2O + dioxygen => 3-aminopropanal + ammonium + hydrogen peroxide (EC 1.4.3.22; RXN-6381)
   no enzyme is linked to this step in the database
2. 3-aminopropanal + NAD(P)+ + H2O => β-alanine + NAD(P)H + 2 H+ (EC 1.2.1.8; RXN-6382)
   no enzyme is linked to this step in the database

Identifier: PWY-3981
Synonyms: β-alanine biosynthesis from polyamines
Pathway class: β Alanine Biosynthesis
Linked pathways: spermidine -> spermidine biosynthesis I; β-alanine -> phosphopantothenate biosynthesis I
Evidence in the reference record: curator inference

Summary (from the reference record of this pathway):
General Background β-Alanine is a central component of pantothenate biosynthesis. In bacteria the synthesis of β-alanine occurs through the decarboxylation of L-aspartate (see β-alanine biosynthesis III). This route of biosynthesis however appears to be unique to prokaryotes and absent in eukaryotes. In several plants species as well as yeast β-alanine was shown to be derived from the degradation of polyamines such as spermine and spermidine. Radiotracer experiments in Zea mays showed that maize shoots can convert spermidine and spermine to β-alanine and its biosynthesis intermediate 1,3-diaminopropane. Similarly fruit pericarp discs of tomato (Lycopersicon esculentum) were shown to catabolize radiolabeled spermidine to putrescine and β-alanine.
